Organism: Mus musculus
Source: Rat Genome Database disease ontology annotations
Evidence codes: ISO sequence orthology

Genes annotated directly (1):
- Tlr4 (toll-like receptor 4): susceptibility, ISO PMID:22085193

Disease: Acne Conglobata
Severe and chronic form of acne characterized by large, burrowing abscesses associated with disfigurement.
Identifier: DOID:9000843
Synonyms: Acne Conglobatas
Parent terms: is a acne
